Pathway: Fatty acid biosynthesis - Thermobifida alba
KEGG pathway talx00061
Organism: Thermobifida alba (Prokaryotes > Bacteria > Actinomycetota > Thermobifida)
The steps and any description are KEGG's general ones. This genome's genes are matched to them by orthology.
Only part of this genome's gene assignments is listed here.
Class: Metabolism > Lipid metabolism

Fatty acid biosynthesis, initiation (module M00082, partly present):
1. Acetyl-CoA <=> Malonyl-CoA. ATP + Acetyl-CoA + HCO3- <=> ADP + Orthophosphate + Malonyl-CoA (R00742, EC 6.4.1.2). Catalysed by acetyl-CoA/propionyl-CoA/long-chain acyl-CoA carboxylase, biotin carboxylase, biotin carboxyl carrier protein: accC (FOF52_14900).
2. Malonyl-CoA => Malonyl-[acyl-carrier protein]. Malonyl-CoA + Acyl-carrier protein <=> CoA + Malonyl-[acyl-carrier protein] (R01626, EC 2.3.1.39). Catalysed by [acyl-carrier-protein] S-malonyltransferase: FOF52_09610.
3. From the substrate of step 1: Acetyl-CoA => Acetyl-[acyl-carrier protein]. Reaction R01624.
4. Acetyl-[acyl-carrier protein] + Malonyl-[acyl-carrier protein] => Acetoacetyl-[acp]. Reaction R04355.
* Alternative to steps 3-4: Acetyl-CoA + Malonyl-[acyl-carrier protein] => Acetoacetyl-[acp]. Acetyl-CoA + Malonyl-[acyl-carrier protein] <=> Acetoacetyl-[acp] + CoA + CO2 (R10707, EC 2.3.1.180). Catalysed by 3-oxoacyl-[acyl-carrier-protein] synthase III: FOF52_07530.

Further reactions:
* Acetoacetyl-[acp] <=> (3R)-3-Hydroxybutanoyl-[acyl-carrier protein]. (3R)-3-Hydroxybutanoyl-[acyl-carrier protein] + NADP+ <=> Acetoacetyl-[acp] + NADPH + H+ (R04533, EC 1.1.1.100). Catalysed by 3-oxoacyl-[acyl-carrier protein] reductase: FOF52_07300, FOF52_16220.
* 3-Oxohexanoyl-[acp] <=> (3R)-3-Hydroxyhexanoyl-[acyl-carrier protein]. (3R)-3-Hydroxyhexanoyl-[acyl-carrier protein] + NADP+ <=> 3-Oxohexanoyl-[acp] + NADPH + H+ (R04953, EC 1.1.1.100). Catalysed by 3-oxoacyl-[acyl-carrier protein] reductase: FOF52_07300, FOF52_16220.
* 3-Oxooctanoyl-[acp] <=> (3R)-3-Hydroxyoctanoyl-[acyl-carrier protein]. (3R)-3-Hydroxyoctanoyl-[acyl-carrier protein] + NADP+ <=> 3-Oxooctanoyl-[acp] + NADPH + H+ (R04536, EC 1.1.1.100). Catalysed by 3-oxoacyl-[acyl-carrier protein] reductase: FOF52_07300, FOF52_16220.
* 3-Oxodecanoyl-[acp] <=> (3R)-3-Hydroxydecanoyl-[acyl-carrier protein]. (3R)-3-Hydroxydecanoyl-[acyl-carrier protein] + NADP+ <=> 3-Oxodecanoyl-[acp] + NADPH (R04534, EC 1.1.1.100). Catalysed by 3-oxoacyl-[acyl-carrier protein] reductase: FOF52_07300, FOF52_16220.
* 3-Oxododecanoyl-[acp] <=> (3R)-3-Hydroxydodecanoyl-[acyl-carrier protein]. (3R)-3-Hydroxydodecanoyl-[acyl-carrier protein] + NADP+ <=> 3-Oxododecanoyl-[acp] + NADPH + H+ (R04964, EC 1.1.1.100). Catalysed by 3-oxoacyl-[acyl-carrier protein] reductase: FOF52_07300, FOF52_16220.
* 3-Oxotetradecanoyl-[acp] <=> (3R)-3-Hydroxytetradecanoyl-[acyl-carrier protein]. (3R)-3-Hydroxytetradecanoyl-[acyl-carrier protein] + NADP+ <=> 3-Oxotetradecanoyl-[acp] + NADPH + H+ (R04566, EC 1.1.1.100). Catalysed by 3-oxoacyl-[acyl-carrier protein] reductase: FOF52_07300, FOF52_16220.
* 3-Oxohexadecanoyl-[acp] <=> (3R)-3-Hydroxypalmitoyl-[acyl-carrier protein]. (3R)-3-Hydroxypalmitoyl-[acyl-carrier protein] + NADP+ <=> 3-Oxohexadecanoyl-[acp] + NADPH + H+ (R04543, EC 1.1.1.100). Catalysed by 3-oxoacyl-[acyl-carrier protein] reductase: FOF52_07300, FOF52_16220.
* Hexadecanoic acid => Palmitoyl-CoA. ATP + Hexadecanoic acid + CoA <=> AMP + Palmitoyl-CoA + Diphosphate (R01280, EC 6.2.1.3). Catalysed by long-chain-fatty-acid---CoA ligase: FOF52_05500.
* 3-Oxoacyl-[acyl-carrier protein] <=> (3R)-3-Hydroxyacyl-[acyl-carrier protein]. (3R)-3-Hydroxyacyl-[acyl-carrier protein] + NADP+ <=> 3-Oxoacyl-[acyl-carrier protein] + NADPH + H+ (R02767, EC 1.1.1.100). Catalysed by 3-oxoacyl-[acyl-carrier protein] reductase: FOF52_07300, FOF52_16220.
* 3-Oxostearoyl-[acp] <=> (3R)-3-Hydroxyoctadecanoyl-[acyl-carrier protein]. 3-Oxostearoyl-[acp] + NADPH + H+ <=> (3R)-3-Hydroxyoctadecanoyl-[acyl-carrier protein] + NADP+ (R07763, EC 1.1.1.100). Catalysed by 3-oxoacyl-[acyl-carrier protein] reductase: FOF52_07300, FOF52_16220.
* Long-chain fatty acid => Long-chain acyl-CoA. ATP + Long-chain fatty acid + CoA <=> AMP + Diphosphate + Long-chain acyl-CoA (R00390, EC 6.2.1.3). Catalysed by long-chain-fatty-acid---CoA ligase: FOF52_05500.

Modules complete in this genome:
* beta-Oxidation, acyl-CoA synthesis (M00086)
